Acetyl-CoA biosynthesis in [Actinomadura] parvosata subsp. kistnae

Class: Metabolic intermediate biosynthesis. Proteins placed by automatic annotation (unreviewed entries).

Sub-pathway: acetyl-CoA from acetate
Step 1 of 2: acetate kinase (EC 2.7.2.1). Genes: ackA (BKM31_24840, A0A1V0A219), ackA (BKM31_55810, A0A1V0AH18)
  acetate + ATP = acetyl phosphate + ADP [RHEA:11352]
Step 2 of 2: phosphate acetyltransferase (EC 2.3.1.8). Genes: BKM31_55805 (A0A1V0AH31)
  acetyl-CoA + phosphate = acetyl phosphate + CoA [RHEA:19521]
